MapMan bin: Lipid metabolism > lipid degradation > fatty acid degradation > core beta-oxidation > KAT 3-ketoacyl-CoA thiolase
Species: Arabidopsis thaliana
Database: MapMan bin assignment (Mercator4 X4, Ensembl Plants 39)
Identifier: 5.7.3.2.3
Parent bin: Lipid metabolism > lipid degradation > fatty acid degradation > core beta-oxidation

Genes assigned to this bin (2):
- KAT5 (peroxisomal 3-keto-acyl-CoA thiolase 2)
- PKT4 (peroxisomal 3-ketoacyl-CoA thiolase 4)
